Complex: Predicted complex EVA1A-GYPA-HYKK-IFRD1 and others
Organism: Homo sapiens
Complex Portal accession: CPX-25129

Components:
HYKK (Hydroxylysine kinase, UniProt A2RU49)
IFRD1 (Interferon-related developmental regulator 1, UniProt O00458)
ZNF292 (Zinc finger protein 292, UniProt O60281)
GYPA (Glycophorin-A, UniProt P02724)
EVA1A (Protein eva-1 homolog A, UniProt Q9H8M9)

hu.MAP: huMAP3_08405.1
Evidence: machine learning method evidence used in automatic assertion (ECO:0008004)